Organism: Streptomyces mexicanus. Proteins placed by automatic annotation (unreviewed entries).

Sub-pathway: 2-dehydro-3-deoxy-D-gluconate from pectin
Step 1 of 5: pectinesterase (EC 3.1.1.11). Genes: H1R13_16295 (A0A7X1I0Z1)
  [(1->4)-alpha-D-galacturonosyl methyl ester](n) + n H2O = [(1->4)-alpha-D-galacturonosyl](n) + n methanol + n H(+) [RHEA:22380]

Pathway: pectin degradation (glycan metabolism) in Streptomyces mexicanus.
